# Styrene degradation - Nibricoccus aquaticus HZ-65
KEGG pathway vbh00643
Organism: Nibricoccus aquaticus HZ-65 (Prokaryotes > Bacteria > Verrucomicrobiota > Nibricoccus)
Derived from the reference map by orthology, which does not show that the pathway is active here.
Class: Metabolism > Xenobiotics biodegradation and metabolism

Reactions
* Acrylamide => Acrylic acid. Acrylic acid + Ammonia <=> Acrylamide + H2O (R05551, EC 3.5.1.4). Catalysed by amidase: CMV30_12740, CMV30_12770, CMV30_12775, CMV30_12780, CMV30_12785, CMV30_12790, CMV30_12795, CMV30_12830, CMV30_12835, CMV30_12885, CMV30_12890, CMV30_12745, CMV30_12765, CMV30_12805, CMV30_12810, CMV30_12845, CMV30_12850, CMV30_12865, CMV30_12870, CMV30_12875, CMV30_12880.
* 3-Vinylcatechol => 2-Hydroxy-6-oxoocta-2,4,7-trienoate. 3-Vinylcatechol + Oxygen <=> 2-Hydroxy-6-oxoocta-2,4,7-trienoate (R05404, EC 1.13.11.2). Catalysed by catechol 2,3-dioxygenase: CMV30_05760, CMV30_15010.
* 2-Phenylacetamide => Phenylacetic acid. 2-Phenylacetamide + H2O <=> Phenylacetic acid + Ammonia (R02540, EC 3.5.1.4). Catalysed by amidase: CMV30_12740, CMV30_12770, CMV30_12775, CMV30_12780, CMV30_12785, CMV30_12790, CMV30_12795, CMV30_12830, CMV30_12835, CMV30_12885, CMV30_12890, CMV30_12745, CMV30_12765, CMV30_12805, CMV30_12810, CMV30_12845, CMV30_12850, CMV30_12865, CMV30_12870, CMV30_12875, CMV30_12880.
